AGORA2 Paeniclostridium sordellii R27882: Alanine and aspartate metabolism
Organism: Paeniclostridium sordellii R27882
6 reactions and 13 genes.
Reactions are grouped by the subsystem they have in other AGORA2 strains.

- L-alanine <-> D-alanine in the cytoplasm. Alanine Racemase (EC 5.1.1.1), encoded by Paeniclostridium_sordellii_R27882__.RAST.CDS.1874 or Paeniclostridium_sordellii_R27882__.RAST.CDS.3477.
- 2 D-alanine + ATP -> ADP + D-Alanyl-D-alanine + H+ + phosphate in the cytoplasm. D-alanine--D-alanine ligase (EC 6.3.2.4), no gene assigned.
- L-aspartate + ATP + Ammonium -> AMP + L-asparagine + H+ + Diphosphate in the cytoplasm. asparagine synthetase (EC 6.3.1.1), encoded by Paeniclostridium_sordellii_R27882__.RAST.CDS.2126.
- L-asparagine + H2O -> L-aspartate + Ammonium in the cytoplasm. L-Asparagine Amidohydrolase / Cyanoamino Acid Metabolism / Nitrogen Metabolism Ec:3.5.1.1 Ec:3.5.1.38, encoded by Paeniclostridium_sordellii_R27882__.RAST.CDS.3109.
- L-aspartate -> Fumarate + Ammonium in the cytoplasm. L-aspartase (EC 4.3.1.1), no gene assigned.
- 2-Oxoglutarate + L-aspartate <-> L-glutamate + Oxaloacetate in the cytoplasm. Aspartate Transaminase (EC 2.6.1.1), encoded by Paeniclostridium_sordellii_R27882__.RAST.CDS.2317 or Paeniclostridium_sordellii_R27882__.RAST.CDS.2499 or Paeniclostridium_sordellii_R27882__.RAST.CDS.396 or Paeniclostridium_sordellii_R27882__.RAST.CDS.3403 or Paeniclostridium_sordellii_R27882__.RAST.CDS.2771 or Paeniclostridium_sordellii_R27882__.RAST.CDS.1204 or Paeniclostridium_sordellii_R27882__.RAST.CDS.152 or Paeniclostridium_sordellii_R27882__.RAST.CDS.2679 or Paeniclostridium_sordellii_R27882__.RAST.CDS.1836.